Organism: Amphritea opalescens. Proteins placed by automatic annotation (unreviewed entries).

Other members. Genes: EH243_10035 (A0A430KR73), EH243_10040 (A0A430KRA2)

Pathway: isopentenyl diphosphate biosynthesis via mevalonate pathway (isoprenoid biosynthesis) in Amphritea opalescens.
